UMP biosynthesis via salvage pathway in Caenorhabditis brenneri

Class: Pyrimidine metabolism. Proteins placed by automatic annotation (unreviewed entries).

Sub-pathway: UMP from uridine
Step 1 of 1: uridine/cytidine kinase (EC 2.7.1.48). Genes: CAEBREN_14298 (G0MYG6), CAEBREN_31372 (G0NYG2), CAEBREN_03449 (G0P6Y2)
  cytidine + ATP = CMP + ADP + H(+) [RHEA:24674]
  uridine + ATP = UMP + ADP + H(+) [RHEA:16825]
